EMBL GEMs Aeromonas fluvialis LMG 24681: Inorganic Ion Transport and Metabolism
Organism: Aeromonas fluvialis LMG 24681
46 reactions and 41 genes.
The model file names no subsystems; reactions are grouped by the subsystem or pathway that their identifiers have in BiGG, VMH, KEGG or MetaCyc, so a group may be only a fragment of its pathway.

reaction | equation | compartment | EC | gene rule | PMID
Arsenate reductase | Arsenate + 2 Reduced glutathione → Arsenite + Oxidized glutathione + H2O | cytosol | 1.20.4.1 | WP_042013942.1 | -
Calcium / sodium antiporter (1:1) | Calcium [cytosol] + Sodium [periplasm] ⇌ Sodium [cytosol] + Calcium [periplasm] | several | - | WP_042011257.1 or WP_042011618.1 | -
Chloride transport out via proton antiport (2:1) (periplasm) | H+ [cytosol] + 2 Chloride [periplasm] → 2 Chloride [cytosol] + H+ [periplasm] | several | - | WP_042011166.1 | -
Copper (Cu+2) ABC transporter (periplasm) | ATP [cytosol] + Cu2+ [cytosol] + H2O [cytosol] → ADP [cytosol] + H+ [cytosol] + Phosphate [cytosol] + Cu2+ [periplasm] | several | 3.6.3.4 | WP_042011924.1 or WP_042012491.1 | -
Cyanide sulfurtransferase (periplasmic) | Hydrogen cyanide + Thiosulfate → H+ + Sulfite + Thiocyanate | periplasm | 2.8.1.1 | WP_042012779.1 | -
FMNH2-dependent monooxygenase (butanesulfonate) | Butanesulfonate + Reduced FMN + O2 → Butanal + FMN + H+ + H2O + Sulfite | cytosol | 1.14.14.5 | - | -
Iron (III) transport via ABC system (periplasm to cytoplasm) | ATP [cytosol] + H2O [cytosol] + Fe3+ [periplasm] → ADP [cytosol] + Fe3+ [cytosol] + H+ [cytosol] + Phosphate [cytosol] | several | 3.6.3.30 | WP_042011895.1 and WP_042011897.1 and WP_084202290.1 | -
Fe-enterobactin transport via ABC system (periplasm) | ATP [cytosol] + H2O [cytosol] + Fe-enterobactin [periplasm] → ADP [cytosol] + Fe-enterobactin [cytosol] + H+ [cytosol] + Phosphate [cytosol] | several | 3.6.3.34 | - | -
Fe-enterobactin reduction (Fe(III)-unloading) | 2 Fe-enterobactin + Reduced riboflavin → 2 Enterochelin + 2 Fe2+ + 2 H+ + Riboflavin | cytosol | - | - | -
Glycosyl transferase | Enterochelin + UDPglucose → H+ + UDP + Enterobactin monoglycosylated | cytosol | - | - | -
Glycosyl transferase | UDPglucose + Enterobactin monoglycosylated → H+ + UDP + Salmochelin-S4 | cytosol | - | - | -
Iron (Fe+2) transport out via proton antiport (periplasm) | Fe2+ [cytosol] + H+ [periplasm] → H+ [cytosol] + Fe2+ [periplasm] | several | - | WP_042010921.1 | -
Iron (II) transport via ABC system (periplasm) | ATP [cytosol] + H2O [cytosol] + Fe2+ [periplasm] → ADP [cytosol] + Fe2+ [cytosol] + H+ [cytosol] + Phosphate [cytosol] | several | - | WP_042010351.1 or WP_042011734.1 | -
Iron (II) transport in via proton symport (periplasm) | Fe2+ [periplasm] + H+ [periplasm] → Fe2+ [cytosol] + H+ [cytosol] | several | - | WP_042011814.1 | -
Enterochelin transport (secretion periplasm) | Enterochelin [periplasm] + H+ [periplasm] → H+ [cytosol] + Enterochelin [extracellular space] | several | - | WP_042011207.1 | -
Mercury (Hg+2) ABC transporter (periplasm) | ATP [cytosol] + H2O [cytosol] + Hg2+ [cytosol] → ADP [cytosol] + H+ [cytosol] + Phosphate [cytosol] + Hg2+ [periplasm] | several | - | WP_042011924.1 | -
Mercury (Hg+2) transport out via proton antiport (periplasm) | Hg2+ [cytosol] + H+ [periplasm] → H+ [cytosol] + Hg2+ [periplasm] | several | - | WP_042010921.1 | -
Magnesium (+2) transport in via diffusion | Magnesium [periplasm] → Magnesium [cytosol] | several | - | WP_005337059.1 | -
Manganese (Mn+2) transport out via proton antiport (periplasm) | Mn2+ [cytosol] + H+ [periplasm] → H+ [cytosol] + Mn2+ [periplasm] | several | - | WP_042010921.1 or WP_042011200.1 | -
Molybdate transport via ABC system (periplasm) | ATP [cytosol] + H2O [cytosol] + Molybdate [periplasm] → ADP [cytosol] + H+ [cytosol] + Molybdate [cytosol] + Phosphate [cytosol] | several | 3.6.3.29 | - | -
Nitrious oxide transport (diffusion) | Nitrous oxide [periplasm] ⇌ Nitrous oxide [cytosol] | several | - | none (spontaneous) | -
Sodium proton antiporter (H:NA is 1.5) (periplasm) | 2 Sodium [cytosol] + 3 H+ [periplasm] → 3 H+ [cytosol] + 2 Sodium [periplasm] | several | - | WP_042012530.1 | -
Sodium proton antiporter (H:NA is 2) (periplasm) | Sodium [cytosol] + 2 H+ [periplasm] → 2 H+ [cytosol] + Sodium [periplasm] | several | - | WP_042011866.1 | -
Sodium transport out via proton antiport (cytoplasm to periplasm) | Sodium [cytosol] + H+ [periplasm] → H+ [cytosol] + Sodium [periplasm] | several | - | WP_042011203.1 or WP_042012015.1 or WP_042012966.1 or WP_042013173.1 or WP_042013257.1 | -
Ammonia reversible transport (periplasm) | Ammonium [periplasm] ⇌ Ammonium [cytosol] | several | - | WP_042013514.1 (can also be spontaneous) | -
Nitrite transport in via proton symport, reversible (periplasm) | H+ [periplasm] + Nitrite [periplasm] ⇌ H+ [cytosol] + Nitrite [cytosol] | several | - | WP_042012374.1 | -
NO transport (diffusion) | Nitric oxide [periplasm] ⇌ Nitric oxide [cytosol] | several | - | none (spontaneous) | -
O2 transport via diffusion (periplasm) | O2 [periplasm] ⇌ O2 [cytosol] | several | - | none (spontaneous) | -
Phosphate reversible transport via symport (periplasm) | H+ [periplasm] + Phosphate [periplasm] ⇌ H+ [cytosol] + Phosphate [cytosol] | several | - | WP_042011301.1 | -
Phosphate transport via ABC system (uptake, periplasm) | ATP [cytosol] + H2O [cytosol] + Phosphate [periplasm] → ADP [cytosol] + H+ [cytosol] + 2 Phosphate [cytosol] | several | 3.6.3.27 | WP_042011605.1 and WP_042012619.1 and WP_042012620.1 and WP_042012621.1 | -
Salmochelin S4 transport secretion periplasm | H+ [periplasm] + Salmochelin-S4 [periplasm] → H+ [cytosol] + Salmochelin-S4 [extracellular space] | several | - | - | -
Sulfate transport in via proton symport (periplasm to cytoplasm) | H+ [periplasm] + Sulfate [periplasm] → H+ [cytosol] + Sulfate [cytosol] | several | - | WP_042009610.1 | -
Cadmium (Cd+2) ABC transporter (periplasm) | ATP [cytosol] + Cadmium [cytosol] + H2O [cytosol] → ADP [cytosol] + H+ [cytosol] + Phosphate [cytosol] + Cadmium [periplasm] | several | 3.6.3.46 | WP_042011924.1 | -
Cadmium (+2) transport in via permease (no H+) | Cadmium [periplasm] → Cadmium [cytosol] | several | - | - | -
Cadmium (Cd+2) transport out via proton antiport (periplasm) | Cadmium [cytosol] + H+ [periplasm] → H+ [cytosol] + Cadmium [periplasm] | several | - | WP_042010921.1 or WP_042011200.1 | -
Cobalt (Co+2) ABC transporter (periplasm) | ATP [cytosol] + Co2+ [cytosol] + H2O [cytosol] → ADP [cytosol] + H+ [cytosol] + Phosphate [cytosol] + Co2+ [periplasm] | several | - | WP_042011924.1 | -
Cobalt transport in via permease (no H+) | Co2+ [periplasm] → Co2+ [cytosol] | several | - | WP_005337059.1 | -
Cobalt (Co+2) transport out via proton antiport (periplasm) | Co2+ [cytosol] + H+ [periplasm] → H+ [cytosol] + Co2+ [periplasm] | several | - | WP_042010921.1 or WP_042011200.1 | -
Potassium transport in via proton symport (periplasm) | H+ [periplasm] + Potassium [periplasm] → H+ [cytosol] + Potassium [cytosol] | several | - | WP_042010516.1 or WP_042012311.1 or (WP_042009619.1 and WP_042012311.1) or (WP_042012125.1 and WP_042012311.1) or (WP_042009619.1 and WP_042012125.1 and WP_042012311.1) | -
Potassium transport out via proton antiport (periplasm) | Potassium [cytosol] + H+ [periplasm] → H+ [cytosol] + Potassium [periplasm] | several | - | WP_042012015.1 or WP_042013051.1 or WP_042013173.1 or WP_042013257.1 or WP_042013773.1 | -
Nickle (Ni+2) ABC transporter (periplasm) | ATP [cytosol] + H2O [cytosol] + Nickel [cytosol] → ADP [cytosol] + H+ [cytosol] + Phosphate [cytosol] + Nickel [periplasm] | several | 3.6.3.24 | WP_042011924.1 | -
Nickel (+2) transport in via permease (no H+) | Nickel [periplasm] → Nickel [cytosol] | several | - | WP_005337059.1 | -
Nickle (Ni+2) transport out via proton antiport (periplasm) | Nickel [cytosol] + H+ [periplasm] → H+ [cytosol] + Nickel [periplasm] | several | - | WP_042010921.1 or WP_042011200.1 | -
Zinc (Zn+2) ABC transporter, efflux (periplasm) | ATP [cytosol] + H2O [cytosol] + Zinc [cytosol] → ADP [cytosol] + H+ [cytosol] + Phosphate [cytosol] + Zinc [periplasm] | several | 3.6.3.5 | WP_042011924.1 | -
Zinc (Zn+2) transport via ABC system (periplasm) | ATP [cytosol] + H2O [cytosol] + Zinc [periplasm] → ADP [cytosol] + H+ [cytosol] + Phosphate [cytosol] + Zinc [cytosol] | several | 3.6.3.5 | WP_042013554.1 and WP_042013556.1 and WP_042013558.1 | -
Zinc (Zn+2) transport out via proton antiport (periplasm) | Zinc [cytosol] + H+ [periplasm] → H+ [cytosol] + Zinc [periplasm] | several | - | WP_042010921.1 or WP_042011200.1 | -

Genes: WP_042013942.1, WP_042011257.1, WP_042011618.1, WP_042011924.1, WP_042010921.1, WP_042011200.1, WP_042011166.1, WP_005337059.1, WP_042012491.1, WP_042012779.1, WP_042010351.1, WP_042011734.1, WP_042011814.1, WP_042011895.1, WP_042011897.1, WP_084202290.1, WP_042011207.1, WP_042010516.1, WP_042012311.1, WP_042009619.1, WP_042012125.1, WP_042012015.1, WP_042013051.1, WP_042013173.1, WP_042013257.1, WP_042013773.1, WP_042012530.1, WP_042011866.1, WP_042011203.1, WP_042012966.1, WP_042013514.1, WP_042012374.1, WP_042011301.1, WP_042011605.1, WP_042012619.1, WP_042012620.1, WP_042012621.1, WP_042009610.1, WP_042013554.1, WP_042013556.1, WP_042013558.1